Organism: Thermolongibacillus altinsuensis. Proteins placed by automatic annotation (unreviewed entries).

Sub-pathway: 1,4-dihydroxy-2-naphthoate from chorismate
Step 1 of 7: isochorismate synthase (EC 5.4.4.2). Genes: menF (EDD69_11534, A0A4R1QDN2)
  chorismate = isochorismate [RHEA:18985]
Step 2 of 7: 2-succinyl-5-enolpyruvyl-6-hydroxy-3-cyclohexene-1-carboxylic-acid synthase (EC 2.2.1.9). Genes: menD (EDD69_11535, A0A4V2QA03)
  isochorismate + 2-oxoglutarate + H(+) = 5-enolpyruvoyl-6-hydroxy-2-succinyl-cyclohex-3-ene-1-carboxylate + CO2 [RHEA:25593]
Step 3 of 7: 2-succinyl-6-hydroxy-2,4-cyclohexadiene-1-carboxylate synthase (EC 4.2.99.20). Genes: menH (EDD69_11536, A0A4R1QDA1)
  5-enolpyruvoyl-6-hydroxy-2-succinyl-cyclohex-3-ene-1-carboxylate = (1R,6R)-6-hydroxy-2-succinyl-cyclohexa-2,4-diene-1-carboxylate + pyruvate [RHEA:25597]
Step 4 of 7: o-succinylbenzoate synthase (EC 4.2.1.113). Genes: menC (EDD69_11539, A0A4R1QBJ5)
  (1R,6R)-6-hydroxy-2-succinyl-cyclohexa-2,4-diene-1-carboxylate = 2-succinylbenzoate + H2O [RHEA:10196]
Step 5 of 7: o-succinylbenzoate--CoA ligase (EC 6.2.1.26). Genes: menE (EDD69_11538, A0A4R1QF10)
  2-succinylbenzoate + ATP + CoA = 2-succinylbenzoyl-CoA + AMP + diphosphate [RHEA:17009]
Step 6 of 7: 1,4-dihydroxy-2-naphthoyl-CoA synthase (EC 4.1.3.36). Genes: menB (EDD69_11537, A0A4R1QJI4)
  2-succinylbenzoyl-CoA + H(+) = 1,4-dihydroxy-2-naphthoyl-CoA + H2O [RHEA:26562]

Pathway: 1,4-dihydroxy-2-naphthoate biosynthesis (quinol/quinone metabolism) in Thermolongibacillus altinsuensis.
